Protein biosynthesis > translation initiation > mRNA loading > eIF-iso4F unwinding complex > component eIF-iso4E
Daucus carota, MapMan bin assignment (PLAZA 5.0)

Identifier: 17.4.2.4.1
Parent bin: Protein biosynthesis > translation initiation > mRNA loading > eIF-iso4F unwinding complex

Genes assigned to this bin (2):
- DCAR_002303
- DCAR_027340
